Glyoxylate cycle in Virgisporangium aliadipatigenens

Class: Carbohydrate metabolism. Proteins placed by automatic annotation (unreviewed entries).

Sub-pathway: (S)-malate from isocitrate
Step 2 of 2: malate synthase (EC 2.3.3.9). Genes: aceB_1 (Val02_19080, A0A8J3YIP3), aceB_2 (Val02_61650, A0A8J3YPC3)
  glyoxylate + acetyl-CoA + H2O = (S)-malate + CoA + H(+) [RHEA:18181]
